L-kynurenine degradation in Pseudoduganella violacea

Class: Amino-acid degradation. Proteins placed by automatic annotation (unreviewed entries).

Sub-pathway: L-alanine and anthranilate from L-kynurenine
Step 1 of 1: kynureninase (EC 3.7.1.3). Genes: kynU (FHS03_004670, A0A7W5BEC6)
  L-kynurenine + H2O = anthranilate + L-alanine + H(+) [RHEA:16813]
  3-hydroxy-L-kynurenine + H2O = 3-hydroxyanthranilate + L-alanine + H(+) [RHEA:25143]
